Type IV secretion system in Aeoliella mucimassa Pan181

Genome GCF_007748035.1 (Planctomycetota); 1 of 18 orthologous groups present.

- VirD4, Type IV secretion/DNA transfer system ATPase VirD4/TraG/TraD (COG3505): Pan181_RS17935 (WP_197528472.1, 764 aa)
Not found in this genome: VirB1 (COG6031), VirB2 (COG3838), VirB3 (COG3702), VirB4 (COG3451), VirB5 (COG6032), VirB6 (COG3704), VirB7 (COG6033), VirB8 (COG3736), VirB9 (COG3504), VirB10 (COG2948), VirB11 (COG0630), VirD2 (COG3843), VirJ (COG3946), TraF (COG4959), TrbD (COG5268), TrbF (COG3701), TrbL (COG3846)
